fucose degradation

Organism: Streptococcus pneumoniae D39
Source: SPNE373153Cyc 17.0 (computationally predicted pathway/genome database)

Identifier: FUCCAT-PWY
Synonyms: fucose catabolism
Pathway class: Sugars Degradation
Evidence: computational

Reaction steps:
1. L-fucose => L-fuculose (EC 5.3.1.25; FUCISOM-RXN)
   enzyme: L-fucose isomerase, encoded by fucI (SPD_1986); located in cytoplasm
2. L-fuculose + ATP => H+ + L-fuculose-1-phosphate + ADP (EC 2.7.1.51; FUCULOKIN-RXN)
   enzyme: L-fuculokinase, encoded by fucK (SPD_1995); located in cytoplasm; evidence: computational, PMID 15189570
3. L-fuculose-1-phosphate => L-lactaldehyde + dihydroxyacetone phosphate (EC 4.1.2.17; FUCPALDOL-RXN)
   enzyme: L-fuculose phosphate aldolase, encoded by fucA (SPD_1994); located in cytoplasm

Genes (3): fucI, fucK, fucA
